Organism: Panicum hallii
Source: MapMan bin assignment (PLAZA 5.0)

Genes assigned to this bin (1):
- Pahal.1G401100

MapMan bin: RNA processing > RNA surveillance > mRNA deadenylation-dependent decay > exoribonuclease (SOV)
Identifier: 16.4.2.7
Parent bin: RNA processing > RNA surveillance > mRNA deadenylation-dependent decay
